RNA biosynthesis > RNA polymerase II-dependent transcription > transcription co-activation > MEDIATOR complex
Utricularia gibba, MapMan bin assignment (PLAZA 5.0)

Identifier: 15.3.4.4
Parent bin: RNA biosynthesis > RNA polymerase II-dependent transcription > transcription co-activation
Child terms with annotated genes: RNA biosynthesis > RNA polymerase II-dependent transcription > transcription co-activation > MEDIATOR complex > head module (11); RNA biosynthesis > RNA polymerase II-dependent transcription > transcription co-activation > MEDIATOR complex > middle module (7); RNA biosynthesis > RNA polymerase II-dependent transcription > transcription co-activation > MEDIATOR complex > tail module (9); RNA biosynthesis > RNA polymerase II-dependent transcription > transcription co-activation > MEDIATOR complex > regulatory kinase module (6); RNA biosynthesis > RNA polymerase II-dependent transcription > transcription co-activation > MEDIATOR complex > other components (4)

RNA biosynthesis > RNA polymerase II-dependent transcription > transcription co-activation > MEDIATOR complex > head module (11):
- unitig_0.g424
- unitig_26.g10174
- unitig_26.g9672
- unitig_32.g10935
- unitig_32.g10986
- unitig_578.g16582
- unitig_744.g23988
- unitig_748.g7924
- unitig_748.g8028
- unitig_749.g13420
- unitig_749.g14240

RNA biosynthesis > RNA polymerase II-dependent transcription > transcription co-activation > MEDIATOR complex > middle module (7):
- unitig_899.g15236
- unitig_744.g24303
- unitig_90.g27553
- unitig_21.g20890
- unitig_748.g7577
- unitig_37.g12649
- unitig_32.g11531

RNA biosynthesis > RNA polymerase II-dependent transcription > transcription co-activation > MEDIATOR complex > tail module (9):
- unitig_699.g19676
- unitig_52.g17290
- unitig_37.g12818
- unitig_749.g13744
- unitig_748.g8004
- unitig_46.g18379
- unitig_26.g8940
- unitig_899.g15633
- unitig_48.g30294

RNA biosynthesis > RNA polymerase II-dependent transcription > transcription co-activation > MEDIATOR complex > regulatory kinase module (6):
unitig_61.g26386, unitig_60.g25580, unitig_60.g25591, unitig_21.g20772, unitig_0.g407, unitig_0.g1263

RNA biosynthesis > RNA polymerase II-dependent transcription > transcription co-activation > MEDIATOR complex > other components (4):
- unitig_27.g25246
- unitig_0.g601
- unitig_744.g24176
- unitig_21.g20685
